# RNA biosynthesis > RNA polymerase II-dependent transcription > transcription initiation > TFIIh basal transcription factor complex > CAK kinase module > cyclin-dependent kinase component

Organism: Brachypodium distachyon
Source: MapMan bin assignment (PLAZA 5.0)

Genes assigned to this bin (1):
- LOC100833383 (cyclin-dependent kinase D-1)

Identifier: 15.3.3.5.2.2
Parent bin: RNA biosynthesis > RNA polymerase II-dependent transcription > transcription initiation > TFIIh basal transcription factor complex > CAK kinase module
